Organism: Prasinoderma coloniale
Source: MapMan bin assignment (PLAZA 5.0)

Topoisomerase component TOP3-alpha (1):
PRCOL_00003192

Non-catalytic component RMI1 (1):
PRCOL_00000625

MapMan bin: Cell cycle organisation > mitosis and meiosis > meiotic recombination > meiotic crossover > RTR Holliday junction dissolution complex
Identifier: 13.3.5.5.3
Parent bin: Cell cycle organisation > mitosis and meiosis > meiotic recombination > meiotic crossover
Child terms with annotated genes: Cell cycle organisation > mitosis and meiosis > meiotic recombination > meiotic crossover > RTR Holliday junction dissolution complex > topoisomerase component TOP3-alpha (1); Cell cycle organisation > mitosis and meiosis > meiotic recombination > meiotic crossover > RTR Holliday junction dissolution complex > non-catalytic component RMI1 (1)
